Pathway: Styrene degradation - Cloacibacterium normanense
KEGG pathway cnr00643
Organism: Cloacibacterium normanense (Prokaryotes > Bacteria > Bacteroidota > Cloacibacterium)
Projected from a reference pathway through KEGG orthologs, so not all of it need apply to this organism.
Only part of this genome's gene assignments is listed here.
Class: Metabolism > Xenobiotics biodegradation and metabolism

Reactions:
* Homogentisate => 4-Maleylacetoacetate. Homogentisate + Oxygen <=> 4-Maleylacetoacetate (R02519, EC 1.13.11.5). Catalysed by homogentisate 1,2-dioxygenase: EB819_01750.
* 4-Fumarylacetoacetate => Fumarate + Acetoacetate. Acetoacetate + Fumarate <=> 4-Fumarylacetoacetate + H2O (R01364, EC 3.7.1.2). Catalysed by fumarylacetoacetase: fahA (EB819_01730).
